DTDP-L-rhamnose biosynthesis in Oleomonas cavernae

Class: Carbohydrate biosynthesis. Proteins placed by automatic annotation (unreviewed entries).

Member: dTDP-4-dehydrorhamnose 3,5-epimerase (EC 5.1.3.13). Genes: rfbC (D3874_22860, A0A418WHJ1)
  dTDP-4-dehydro-6-deoxy-alpha-D-glucose = dTDP-4-dehydro-beta-L-rhamnose [RHEA:16969]
Member: dTDP-4-dehydrorhamnose reductase (EC 1.1.1.133). Genes: rfbD (D3874_22850, A0A418WHJ2)
  dTDP-beta-L-rhamnose + NADP(+) = dTDP-4-dehydro-beta-L-rhamnose + NADPH + H(+) [RHEA:21796]
